MapMan bin: RNA processing > pre-mRNA splicing > U2-type-intron-specific major spliceosome > U5 small nuclear ribonucleoprotein particle (snRNP)
Species: Malus domestica
Database: MapMan bin assignment (PLAZA 5.0)
Identifier: 16.2.1.4
Parent bin: RNA processing > pre-mRNA splicing > U2-type-intron-specific major spliceosome
Child terms with annotated genes: RNA processing > pre-mRNA splicing > U2-type-intron-specific major spliceosome > U5 small nuclear ribonucleoprotein particle (snRNP) > protein factor (U5-15kDa/YLS8) (2); RNA processing > pre-mRNA splicing > U2-type-intron-specific major spliceosome > U5 small nuclear ribonucleoprotein particle (snRNP) > protein factor (SNU114/U5-116kDa) (2); RNA processing > pre-mRNA splicing > U2-type-intron-specific major spliceosome > U5 small nuclear ribonucleoprotein particle (snRNP) > protein factor (snRNP40/U5-40kDa) (1); RNA processing > pre-mRNA splicing > U2-type-intron-specific major spliceosome > U5 small nuclear ribonucleoprotein particle (snRNP) > protein factor (PRPF8/SUS2) (2); RNA processing > pre-mRNA splicing > U2-type-intron-specific major spliceosome > U5 small nuclear ribonucleoprotein particle (snRNP) > protein factor (PRPF6/PRP1/STA1) (2)

RNA processing > pre-mRNA splicing > U2-type-intron-specific major spliceosome > U5 small nuclear ribonucleoprotein particle (snRNP) > protein factor (U5-15kDa/YLS8) (2):
MD13G1003900, MD16G1003600

RNA processing > pre-mRNA splicing > U2-type-intron-specific major spliceosome > U5 small nuclear ribonucleoprotein particle (snRNP) > protein factor (SNU114/U5-116kDa) (2):
- MD02G1013600
- MD15G1160400

RNA processing > pre-mRNA splicing > U2-type-intron-specific major spliceosome > U5 small nuclear ribonucleoprotein particle (snRNP) > protein factor (snRNP40/U5-40kDa) (1):
- MD16G1243600

RNA processing > pre-mRNA splicing > U2-type-intron-specific major spliceosome > U5 small nuclear ribonucleoprotein particle (snRNP) > protein factor (PRPF8/SUS2) (2):
- MD17G1212800
- MD00G1072300

RNA processing > pre-mRNA splicing > U2-type-intron-specific major spliceosome > U5 small nuclear ribonucleoprotein particle (snRNP) > protein factor (PRPF6/PRP1/STA1) (2):
- MD09G1251900
- MD17G1244100
